Organism: Pseudoduganella rivuli. Proteins placed by automatic annotation (unreviewed entries).

Sub-pathway: menaquinol from 1,4-dihydroxy-2-naphthoate
Step 2 of 2: demethylmenaquinone methyltransferase (EC 2.1.1.163); 2-methoxy-6-polyprenyl-1,4-benzoquinol methylase (EC 2.1.1.201). Genes: ubiE (GJ700_14875, A0A7X2LT62)
  a 2-demethylmenaquinol + S-adenosyl-L-methionine = a menaquinol + S-adenosyl-L-homocysteine + H(+) [RHEA:42640]
  a 2-methoxy-6-(all-trans-polyprenyl)benzene-1,4-diol + S-adenosyl-L-methionine = a 5-methoxy-2-methyl-3-(all-trans-polyprenyl)benzene-1,4-diol + S-adenosyl-L-homocysteine + H(+) [RHEA:28286]

Pathway: menaquinone biosynthesis (quinol/quinone metabolism) in Pseudoduganella rivuli.
